AGORA2 Staphylococcus succinus subsp casei DSM 15096: Heme synthesis
Organism: Staphylococcus succinus subsp casei DSM 15096
10 reactions and 10 genes.

1. glutamate-1-semialdehyde aminotransferase, EC 5.4.3.8
   L-Glutamate 1-semialdehyde ⇌ 5-Amino-4-oxopentanoate  (cytosol)
   Genes: CD110_RS09575 or CD110_RS12610
   MetaNetX MNXR2422

2. Porphobilinogen Synthase, EC 4.2.1.24
   2 5-Amino-4-oxopentanoate → 2 H2O + H+ + Porphobilinogen  (cytosol)
   Genes: CD110_RS09570
   Rhea 24067; KEGG R00036; MetaNetX MNXR103095

3. Hydroxymethylbilane Synthase, EC 2.5.1.61, 4.3.1.8
   H2O + 4 Porphobilinogen → Hydroxymethylbilane + 4 Ammonium  (cytosol)
   Genes: CD110_RS09560
   Rhea 13188; KEGG R00084; MetaNetX MNXR100658

4. Uroporphyrinogen-Iii Synthase, EC 4.2.1.75
   Hydroxymethylbilane → H2O + Uroporphyrinogen III  (cytosol)
   Genes: CD110_RS09565
   KEGG R03165; MetaNetX MNXR105139

5. Uroporphyrinogen Decarboxylase (Uroporphyrinogen Iii), EC 4.1.1.37
   4 H+ + Uroporphyrinogen III → 4 CO2 + Coproporphyrinogen III  (cytosol)
   Genes: CD110_RS13065
   KEGG R03197; MetaNetX MNXR105140

6. Coproporphyrinogen Oxidase (O2 Required), EC 1.3.3.3
   Coproporphyrinogen III + 2 H+ + O2 → 2 CO2 + 2 H2O + Protoporphyrinogen IX  (cytosol)
   Genes: CD110_RS11515
   Rhea 18260; KEGG R03220; MetaNetX MNXR96880

7. protoporphyrin hydrolase, EC 1.3.3.4
   3 O2 + 2 Protoporphyrinogen IX → 6 H2O + 2 Protoporphyrin  (cytosol)
   Genes: CD110_RS13055
   MetaNetX MNXR69777

8. Ferrochelatase, Cytosol
   Fe2+ + Protoporphyrin → 2 H+ + Protoheme  (cytosol)
   Genes: CD110_RS13060
   MetaNetX MNXR70157

9. Heme O synthase, EC 2.5.1.-
   Farnesyl diphosphate + H2O + Protoheme → Heme O + Diphosphate  (cytosol)
   Genes: CD110_RS11950
   MetaNetX MNXR83103

10. uroporphyrinogen decarboxylase (uroporphyrinogen I), EC 4.1.1.37
   UroporphyrinogenI + 4 H+ → 4 CO2 + Coproporphyrinogen I  (cytosol)
   Genes: CD110_RS13065
   MetaNetX MNXR5289